Secondary metabolism

Organism: Oryza glaberrima
Source: Plant Reactome R-OGL-2744344; GO: secondary metabolite biosynthetic process (GO:0044550)

Inferred computationally, by protein orthology, from the curated rice pathway; names of forms and residue numbers follow that pathway's proteins.

Part of: Metabolism and regulation
Contains the pathways:
- 13-LOX and 13-HPL pathway
- Anthocyanin biosynthesis (delphinidin 3-O-glucoside)
- Anthocyanin biosynthesis (pelargonidin 3-O-glucoside, cyanidin 3-O-glucoside)
- Carotenoid biosynthesis
- Coumarin biosynthesis (via 2-coumarate)
- Divinyl ether biosynthesis II (13-LOX)
- Ent-kaurene biosynthesis
- Flavonoid biosynthesis
- Galactosylcyclitol biosynthesis
- Gentiodelphin biosynthesis
- Geranylgeranyldiphosphate biosynthesis II (plastidic)
- Hydroxycinnamic acid serotonin amides biosynthesis
- Kievitone biosynthesis
- Lactucaxanthin biosynthesis
- Leucodelphinidin biosynthesis
- Leucopelargonidin and leucocyanidin biosynthesis
- Linear furanocoumarin biosynthesis
- Lycopene catabolism
- Maackiain biosynthesis
- Medicarpin biosynthesis
- Mevalonate pathway
- Momilactone biosynthesis
- Monoterpene biosynthesis
- Myo-inositol biosynthesis
- Oleoresin monoterpene volatiles biosynthesis
- Oleoresin sesquiterpene volatiles biosynthesis
- Oryzalexin A-F biosynthesis
- Oryzalexin S biosynthesis
- Oryzalide A biosynthesis
- Phaseic acid biosynthesis
- Phenylpropanoid biosynthesis, initial reactions
- Phenylpropanoid biosynthesis
- Phytic acid biosynthesis
- Phytocassane biosynthesis
- Phytyl-PP biosynthesis
- Pinobanksin biosynthesis
- Polyisoprenoid biosynthesis
- Resveratrol biosynthesis
- Salicylate biosynthesis
- Secologanin and strictosidine biosynthesis
- Sterol biosynthesis
- Suberin biosynthesis
- Tricin biosynthesis
- UDP-N-acetylgalactosamine biosynthesis
- Wighteone and luteone biosynthesis

Participating genes (sub-pathways included) (127): LOC127752843, LOC127753115, LOC127753144, LOC127753455, LOC127754459, LOC127754975, LOC127755082, LOC127757010, LOC127757574, LOC127757934, LOC127761514, LOC127761797, LOC127762063, LOC127763090, LOC127763273, LOC127763313, LOC127763342, LOC127763446, LOC127763653, LOC127764142, LOC127764159, LOC127764476, LOC127764519, LOC127764562, LOC127765552, LOC127765834, LOC127766177, LOC127766854, LOC127767473, LOC127767562, LOC127767641, LOC127767665, LOC127767983, LOC127768249, LOC127768443, LOC127769802, LOC127769885, LOC127770008, LOC127770046, LOC127770153, LOC127770505, LOC127770527, LOC127770719, LOC127771119, LOC127771228, LOC127771244, LOC127771278, LOC127772145, LOC127772867, LOC127773406, LOC127773835, LOC127773908, LOC127774090, LOC127774730, LOC127776755, LOC127777364, LOC127778384, LOC127778993, LOC127779852, LOC127779975, LOC127780027, LOC127780036, LOC127780079, LOC127780101, LOC127780294, LOC127780875, LOC127781153, LOC127781234, LOC127781268, LOC127781273, LOC127781841, LOC127782153, LOC127782194, LOC127782400, LOC127782501, LOC127783254, LOC127783504, LOC127783664, LOC127784095, LOC127784382, LOC127784406, LOC127784521, LOC127784856, LOC127785499, LOC127786089, LOC127786202, LOC127786240, ORGLA01G0123100, ORGLA01G0194700, ORGLA01G0406600, ORGLA02G0006700, ORGLA02G0140000, ORGLA02G0140500, ORGLA02G0160200, ORGLA02G0183000, ORGLA02G0183100, ORGLA02G0183700, ORGLA02G0326900, ORGLA03G0228500, ORGLA03G0295400, ORGLA04G0110300, ORGLA04G0217700, ORGLA04G0220500, ORGLA04G0220600, ORGLA05G0143400, ORGLA05G0195300, ORGLA05G0236200, ORGLA06G0041900, ORGLA07G0058000, ORGLA07G0090700, ORGLA07G0104400, ORGLA07G0141800, ORGLA07G0141900, ORGLA07G0232400, ORGLA08G0040000, ORGLA08G0141400, ORGLA09G0038000, ORGLA09G0053400, ORGLA09G0114900, ORGLA09G0131100, ORGLA09G0161400, ORGLA10G0078100, ORGLA10G0147000, ORGLA12G0113400, ORGLA12G0122600, ORGLA12G0176200, ORGLA12G0178900